Organism: Zea mays
Source: MapMan bin assignment (MapMan store resource 537)

Chlorophyllase (3):
- LOC100383045 (uncharacterized LOC100383045)
- LOC103632406 (chlorophyllase-2)
- LOC100191887 (chlorophyllase-2)

Dephytylase (1):
- LOC100281307 (uncharacterized LOC100281307)

7-hydroxymethyl a reductase (1):
- LOC100192754 (7-hydroxymethyl chlorophyll a reductase chloroplastic)

B reductase complex (2):
LOC100280491 LOC100281115

PAO-phyllobilin pathway (6):
- LOC103631716 (pheophorbide a oxygenase, chloroplastic)
- LOC606426 (senescence-inducible chloroplast stay-green protein 2)
- LOC100274126 (uncharacterized LOC100274126)
- LOC606425 (senescence-inducible chloroplast stay-green protein 1)
- LOC100192013 (Protein STAY-GREEN LIKE chloroplastic)
- LOC100272914 (Red chlorophyll catabolite reductase chloroplastic)

MapMan bin: Coenzyme metabolism > chlorophyll metabolism > chlorophyll catabolism
Identifier: 7.13.2
Parent bin: Coenzyme metabolism > chlorophyll metabolism
Child terms with annotated genes: Coenzyme metabolism > chlorophyll metabolism > chlorophyll catabolism > chlorophyllase (CLH) (3); Coenzyme metabolism > chlorophyll metabolism > chlorophyll catabolism > chlorophyll dephytylase (CLD) (1); Coenzyme metabolism > chlorophyll metabolism > chlorophyll catabolism > 7-hydroxymethyl chlorophyll(ide) a reductase (HCAR) (1); Coenzyme metabolism > chlorophyll metabolism > chlorophyll catabolism > chlorophyll b reductase complex (2); Coenzyme metabolism > chlorophyll metabolism > chlorophyll catabolism > PAO-phyllobilin pathway (6)
